Organism: Psychroflexus salarius. Proteins placed by automatic annotation (unreviewed entries).

Sub-pathway: D-glyceraldehyde 3-phosphate and glycerone phosphate from D-glucose
Step 2 of 4: glucose-6-phosphate isomerase (EC 5.3.1.9). Genes: pgi (SAMN05444278_101370, A0A1M4SX11)
  alpha-D-glucose 6-phosphate = beta-D-fructose 6-phosphate [RHEA:11816]
Step 3 of 4: 6-phosphofructokinase (EC 2.7.1.11). Genes: pfkA (SAMN05444278_101373, A0A1M4SX74)
  beta-D-fructose 6-phosphate + ATP = beta-D-fructose 1,6-bisphosphate + ADP + H(+) [RHEA:16109]
Step 4 of 4: fructose-bisphosphate aldolase (EC 4.1.2.13). Genes: SAMN05444278_105125 (A0A1M4W7T7)
  beta-D-fructose 1,6-bisphosphate = D-glyceraldehyde 3-phosphate + dihydroxyacetone phosphate [RHEA:14729]

Sub-pathway: D-glyceraldehyde 3-phosphate from glycerone phosphate
Step 1 of 1: triose-phosphate isomerase (EC 5.3.1.1). Genes: tpiA (SAMN05444278_10136, A0A1M4S9T7)
  D-glyceraldehyde 3-phosphate = dihydroxyacetone phosphate [RHEA:18585]

Sub-pathway: pyruvate from D-glyceraldehyde 3-phosphate
Step 2 of 5: phosphoglycerate kinase (EC 2.7.2.3). Genes: pgk (SAMN05444278_103136, A0A1M4UWT4)
  (2R)-3-phosphoglycerate + ATP = (2R)-3-phospho-glyceroyl phosphate + ADP [RHEA:14801]
Step 3 of 5: phosphoglycerate mutase (2,3-diphosphoglycerate-dependent) (EC 5.4.2.11); phosphoglycerate mutase (2,3-diphosphoglycerate-independent) (EC 5.4.2.12). Genes: gpmI (SAMN05444278_10263, A0A1M4TWR7)
  (2R)-2-phosphoglycerate = (2R)-3-phosphoglycerate [RHEA:15901]
Step 4 of 5: phosphopyruvate hydratase (EC 4.2.1.11). Genes: eno (SAMN05444278_102228, A0A1M4U8H0)
  (2R)-2-phosphoglycerate = phosphoenolpyruvate + H2O [RHEA:10164]
Step 5 of 5: pyruvate kinase (EC 2.7.1.40). Genes: SAMN05444278_104191 (A0A1M4VSC2)
  pyruvate + ATP = phosphoenolpyruvate + ADP + H(+) [RHEA:18157]

Pathway: glycolysis (carbohydrate degradation) in Psychroflexus salarius.
